# Ubiquinone and other terpenoid-quinone biosynthesis - Pan paniscus (bonobo)
KEGG pathway pps00130
Organism: Pan paniscus (bonobo) (Eukaryotes > Animals > Mammals > Primates)
Derived from the reference map by orthology, which does not show that the pathway is active here.
Class: Metabolism > Metabolism of cofactors and vitamins

Ubiquinone (UQ), also called coenzyme Q, and plastoquinone (PQ) are electron carriers in oxidative phosphorylation and photosynthesis, respectively. The quinoid nucleus of ubiquinone is derived from the shikimate pathway; 4-hydroxybenzoate is directly formed from chorismate in bacteria, while it can be formed from either chorismate or tyrosine in yeast. The following biosynthesis of terpenoid moiety involves reactions of prenylation, decarboxylation, and three hydroxylations alternating with three methylations. The order of these reactions are somewhat different between bacteria and yeast. Phylloquinone (vitamin K1), menaquinone (vitamin K2), and tocopherol (vitamin E) are fat-soluble vitamins. Phylloquinone is a compound present in all photosynthetic plants serving as a cofactor for photosystem I-mediated electron transport. Menaquinone is an obligatory component of the electron-transfer pathway in bacteria.

Ubiquinone biosynthesis, eukaryotes, 4-hydroxybenzoate + polyprenyl-PP => ubiquinone (module M00128, complete in this genome)
Step 1: 4-Hydroxybenzoate + all-trans-Polyprenyl diphosphate => 4-Hydroxy-3-polyprenylbenzoate. all-trans-Polyprenyl diphosphate + 4-Hydroxybenzoate <=> 4-Hydroxy-3-polyprenylbenzoate + Diphosphate (R05000, EC 2.5.1.39). Catalysed by 4-hydroxybenzoate polyprenyltransferase: COQ2 (100968244).
Step 2: 4-Hydroxy-3-polyprenylbenzoate => 3,4-Dihydroxy-5-polyprenylbenzoate. 4-Hydroxy-3-polyprenylbenzoate + 2 Reduced [2Fe-2S] ferredoxin + Oxygen + 2 H+ <=> 3,4-Dihydroxy-5-polyprenylbenzoate + 2 Oxidized [2Fe-2S] ferredoxin + H2O (R08770, EC 1.14.15.45). Catalysed by 4-hydroxy-3-polyprenylbenzoate 5-hydroxylase / 2-methoxy-6-polyprenylphenol 4-hydroxylase: COQ6 (100976161).
Step 3: 3,4-Dihydroxy-5-polyprenylbenzoate => 3-Methoxy-4-hydroxy-5-polyprenylbenzoate. 3,4-Dihydroxy-5-polyprenylbenzoate + S-Adenosyl-L-methionine <=> 3-Methoxy-4-hydroxy-5-polyprenylbenzoate + S-Adenosyl-L-homocysteine (R08771, EC 2.1.1.114). Catalysed by polyprenyldihydroxybenzoate methyltransferase / 3-demethylubiquinol 3-O-methyltransferase: COQ3 (100989523).
Step 4: 3-Methoxy-4-hydroxy-5-polyprenylbenzoate => 2-Polyprenyl-6-methoxyphenol. 3-Methoxy-4-hydroxy-5-polyprenylbenzoate <=> 2-Polyprenyl-6-methoxyphenol + CO2 (R08772, EC 4.1.1.130). Catalysed by 4-hydroxy-3-methoxy-5-polyprenylbenzoate decarboxylase: COQ4 (100972518).
Step 5: 2-Polyprenyl-6-methoxyphenol => 2-Methoxy-6-all-trans-polyprenyl-1,4-benzoquinol. 2-Polyprenyl-6-methoxyphenol + 2 Reduced [2Fe-2S] ferredoxin + Oxygen + 2 H+ <=> 2-Methoxy-6-all-trans-polyprenyl-1,4-benzoquinol + 2 Oxidized [2Fe-2S] ferredoxin + H2O (R13426, EC 1.14.15.46). Catalysed by 4-hydroxy-3-polyprenylbenzoate 5-hydroxylase / 2-methoxy-6-polyprenylphenol 4-hydroxylase: COQ6.
Step 6: 2-Methoxy-6-all-trans-polyprenyl-1,4-benzoquinol => 5-Methoxy-2-methyl-3-(all-trans-polyprenyl)benzene-1,4-diol. S-Adenosyl-L-methionine + 2-Methoxy-6-all-trans-polyprenyl-1,4-benzoquinol <=> S-Adenosyl-L-homocysteine + 5-Methoxy-2-methyl-3-(all-trans-polyprenyl)benzene-1,4-diol (R09737, EC 2.1.1.201). Catalysed by 2-methoxy-6-polyprenyl-1,4-benzoquinol methylase: COQ5 (100995870).
Step 7: 5-Methoxy-2-methyl-3-(all-trans-polyprenyl)benzene-1,4-diol <=> 2-Polyprenyl-3-methyl-6-methoxy-1,4-benzoquinone. Reaction R13456. No gene is listed for this step.
Step 8: 2-Polyprenyl-3-methyl-6-methoxy-1,4-benzoquinone => 2-Polyprenyl-3-methyl-5-hydroxy-6-methoxy-1,4-benzoquinone. 2-Polyprenyl-3-methyl-6-methoxy-1,4-benzoquinone + NADH + Oxygen <=> 2-Polyprenyl-3-methyl-5-hydroxy-6-methoxy-1,4-benzoquinone + NAD+ + H2O (R13408, EC 1.14.13.253). Catalysed by 3-demethoxyubiquinone 3-hydroxylase (NADH): COQ7 (100984081).
Step 9: 2-Polyprenyl-3-methyl-5-hydroxy-6-methoxy-1,4-benzoquinone <=> Ubiquinone. 2-Polyprenyl-3-methyl-5-hydroxy-6-methoxy-1,4-benzoquinone + S-Adenosyl-L-methionine <=> Ubiquinone + S-Adenosyl-L-homocysteine (R08781, EC 2.1.1.64). Catalysed by polyprenyldihydroxybenzoate methyltransferase / 3-demethylubiquinol 3-O-methyltransferase: COQ3.

Further reactions
5-Methoxy-2-methyl-3-(all-trans-polyprenyl)benzene-1,4-diol => 3-Demethylubiquinol. 5-Methoxy-2-methyl-3-(all-trans-polyprenyl)benzene-1,4-diol + Reduced acceptor + Oxygen <=> 3-Demethylubiquinol + Acceptor + H2O (R12067, EC 1.14.99.60). Catalysed by 3-demethoxyubiquinol 3-hydroxylase: COQ7.
Phylloquinol => Vitamin K1 epoxide. Gla protein + Vitamin K1 epoxide + H2O <=> Gla protein precursor + Phylloquinol + CO2 + Oxygen (R05144, EC 4.1.1.90). Catalysed by vitamin K-dependent gamma-carboxylase: GGCX (100979139).
Vitamin K1 epoxide => Phylloquinone. Phylloquinone + Oxidized dithiothreitol + H2O <=> Vitamin K1 epoxide + Dithiothreitol (R03511, EC 1.17.4.4). Catalysed by vitamin-K-epoxide reductase (warfarin-sensitive): VKORC1L1 (100979578), VKORC1 (103784246).
Phylloquinone => Phylloquinol. Phylloquinone + NADH + H+ <=> Phylloquinol + NAD+ (R03816, EC 1.6.5.2). Catalysed by NAD(P)H dehydrogenase (quinone): NQO1 (100976664).
Links 2-Polyprenyl-3-methyl-6-methoxy-1,4-benzoquinone and 2-Polyprenyl-3-methyl-5-hydroxy-6-methoxy-1,4-benzoquinone. 2-Polyprenyl-3-methyl-6-methoxy-1,4-benzoquinone + Reduced acceptor + Oxygen <=> 2-Polyprenyl-3-methyl-5-hydroxy-6-methoxy-1,4-benzoquinone + Acceptor + H2O (R08775, EC 1.14.13.-). Catalysed by 3-demethoxyubiquinol 3-hydroxylase: COQ7.
Menaquinol => 2,3-Epoxymenaquinone. 2,3-Epoxymenaquinone + Gla protein + H2O <=> Menaquinol + Gla protein precursor + CO2 + Oxygen (R09991, EC 4.1.1.90). Catalysed by vitamin K-dependent gamma-carboxylase: GGCX.
2,3-Epoxymenaquinone => Menaquinone. 2,3-Epoxymenaquinone + Dithiothreitol <=> Menaquinone + Oxidized dithiothreitol + H2O (R09992, EC 1.17.4.4). Catalysed by vitamin-K-epoxide reductase (warfarin-sensitive): VKORC1L1, VKORC1.
Menaquinone => Menaquinol. Menaquinone + H+ + NADH <=> Menaquinol + NAD+ (R02964, EC 1.6.5.2). Catalysed by NAD(P)H dehydrogenase (quinone): NQO1.
L-Tyrosine => 3-(4-Hydroxyphenyl)pyruvate. L-Tyrosine + 2-Oxoglutarate <=> 3-(4-Hydroxyphenyl)pyruvate + L-Glutamate (R00734, EC 2.6.1.5). Catalysed by tyrosine aminotransferase: TAT (100987430).
3-(4-Hydroxyphenyl)pyruvate => Homogentisate. 3-(4-Hydroxyphenyl)pyruvate + Oxygen <=> Homogentisate + CO2 (R02521, EC 1.13.11.27). Catalysed by 4-hydroxyphenylpyruvate dioxygenase: HPD (100984549).
2-Hexaprenyl-3-methyl-5-hydroxy-6-methoxy-1,4-benzoquinone => Ubiquinone. 2-Hexaprenyl-3-methyl-5-hydroxy-6-methoxy-1,4-benzoquinone + S-Adenosyl-L-methionine <=> Ubiquinone-6 + S-Adenosyl-L-homocysteine (R02175, EC 2.1.1.64). Catalysed by polyprenyldihydroxybenzoate methyltransferase / 3-demethylubiquinol 3-O-methyltransferase: COQ3.
S-Adenosyl-L-methionine + 3-Demethylubiquinone-9 <=> S-Adenosyl-L-homocysteine + Ubiquinone-9 (R07235, EC 2.1.1.64). Catalysed by polyprenyldihydroxybenzoate methyltransferase / 3-demethylubiquinol 3-O-methyltransferase: COQ3.
2-Polyprenyl-6-methoxyphenol + Oxygen <=> 2-Polyprenyl-6-methoxy-1,4-benzoquinone + H2O (R08773, EC 1.14.13.-). Catalysed by 4-hydroxy-3-polyprenylbenzoate 5-hydroxylase / 2-methoxy-6-polyprenylphenol 4-hydroxylase: COQ6.
2-Polyprenyl-6-methoxy-1,4-benzoquinone + S-Adenosyl-L-methionine <=> 2-Polyprenyl-3-methyl-6-methoxy-1,4-benzoquinone + S-Adenosyl-L-homocysteine (R08774). Catalysed by 2-methoxy-6-polyprenyl-1,4-benzoquinol methylase: COQ5.

Compounds on the reference map, across all species
L-Tyrosine; 4-Hydroxybenzoate; p-Coumaroyl-CoA; Chorismate; Geranyl diphosphate; Geranylgeranyl diphosphate; Ubiquinol; Ubiquinone; trans-Cinnamate; Homogentisate; 4-Coumarate; Menaquinone; Isochorismate; 3-(4-Hydroxyphenyl)pyruvate; Phylloquinone; alpha-Tocopherol; gamma-Tocopherol; 2-Succinylbenzoate; 4-Hydroxybenzoyl-CoA; 2-Succinylbenzoyl-CoA; Phylloquinol; 1,4-Dihydroxy-2-naphthoate; (R)-3-(4-Hydroxyphenyl)lactate; 4-(beta-D-Glucosyloxy)benzoate; all-trans-Nonaprenyl diphosphate; Phytyl diphosphate; 2-Polyprenylphenol; (1R,6R)-6-Hydroxy-2-succinylcyclohexa-2,4-diene-1-carboxylate; Menaquinol; all-trans-Polyprenyl diphosphate; 4-Hydroxy-3-polyprenylbenzoate; Vitamin K1 epoxide; Spirodilactone; Geranylhydroquinone; 2-Phytyl-1,4-naphthoquinone; delta-Tocopherol; beta-Tocopherol; alpha-Tocotrienol; beta-Tocotrienol; gamma-Tocotrienol; delta-Tocotrienol; 1,4-Dihydroxy-2-naphthoyl-CoA; 2-Methyl-6-phytylquinol; 2,3-Dimethyl-5-phytylquinol; 2-Succinyl-5-enolpyruvyl-6-hydroxy-3-cyclohexene-1-carboxylate; Plastoquinol-9; Futalosine; Dehypoxanthine futalosine; Cyclic dehypoxanthine futalosine; 1,4-Dihydroxy-6-naphthoate; Shikonin; 2-Polyprenyl-6-hydroxyphenol; 2-Polyprenyl-6-methoxyphenol; 3,4-Dihydroxy-5-polyprenylbenzoate; 3-Methoxy-4-hydroxy-5-polyprenylbenzoate; 2-Polyprenyl-3-methyl-6-methoxy-1,4-benzoquinone; 2-Polyprenyl-3-methyl-5-hydroxy-6-methoxy-1,4-benzoquinone; 2-Methyl-6-solanyl-1,4-benzoquinol; Geranyl-hydroxybenzoate; 3''-Hydroxy-geranylhydroquinone; Deoxyshikonin; Dihydroechinofuran; Dihydroshikonofuran; Demethylmenaquinol; 2-Methoxy-6-all-trans-polyprenyl-1,4-benzoquinol; 5-Methoxy-2-methyl-3-(all-trans-polyprenyl)benzene-1,4-diol; 2,3-Epoxymenaquinone; 6-Geranylgeranyl-2-methylbenzene-1,4-diol; 6-Geranylgeranyl-2,3-dimethylbenzene-1,4-diol; 3-[(1-Carboxyvinyl)oxy]benzoate; 6-Amino-6-deoxyfutalosine; Demethylphylloquinol; 3-Demethylubiquinol; 2-Carboxy-1,4-naphthoquinone

Modules complete in this genome
Ubiquinone biosynthesis, eukaryotes, 4-hydroxybenzoate + polyprenyl-PP => ubiquinone (M00128)

Related pathways
Oxidative phosphorylation; Phenylalanine, tyrosine and tryptophan biosynthesis; Terpenoid backbone biosynthesis; Complement and coagulation cascades
